Organism: Kluyveromyces lactis NRRL Y-1140. Proteins placed by automatic annotation (unreviewed entries).

Sub-pathway: S-adenosylmethioninamine from S-adenosyl-L-methionine
Step 1 of 1: adenosylmethionine decarboxylase (EC 4.1.1.50). Genes: KLLA0_C14410g (Q6CT94)
  S-adenosyl-L-methionine + H(+) = S-adenosyl 3-(methylsulfanyl)propylamine + CO2 [RHEA:15981]

Pathway: S-adenosylmethioninamine biosynthesis (amine and polyamine biosynthesis) in Kluyveromyces lactis NRRL Y-1140.
